# Galactose metabolism - Candidatus Sodalis pierantonii
KEGG pathway pes00052
Organism: Candidatus Sodalis pierantonii (Prokaryotes > Bacteria > Enterobacteria > Sodalis)
Derived from the reference map by orthology, which does not show that the pathway is active here.
Class: Metabolism > Carbohydrate metabolism

## Galactose degradation, Leloir pathway, galactose => alpha-D-glucose-1P (module M00632, partly present)
1) D-Galactose => alpha-D-Galactose. Reaction R10619. No gene is listed for this step.
2) alpha-D-Galactose => alpha-D-Galactose 1-phosphate. ATP + alpha-D-Galactose <=> ADP + alpha-D-Galactose 1-phosphate (R01092, EC 2.7.1.6). Catalysed by galactokinase: galK (SOPEG_0484).
3) alpha-D-Galactose 1-phosphate + UDP-glucose <=> UDP-alpha-D-galactose + D-Glucose 1-phosphate. Reaction R00955. No gene is listed for this step.
4) UDP-alpha-D-galactose <=> UDP-glucose. UDP-glucose <=> UDP-alpha-D-galactose (R00291, EC 5.1.3.2). Catalysed by UDP-glucose 4-epimerase: galE (SOPEG_0486).

## Further reactions
* D-Tagatose 6-phosphate <=> D-Tagatose 1,6-bisphosphate. D-Tagatose 6-phosphate + ATP <=> D-Tagatose 1,6-bisphosphate + ADP (R03236, EC 2.7.1.11). Catalysed by 6-phosphofructokinase 1: pfkA (SOPEG_0909).
* D-Tagatose 6-phosphate <=> D-Tagatose 1,6-bisphosphate. CTP + D-Tagatose 6-phosphate <=> CDP + D-Tagatose 1,6-bisphosphate (R03237, EC 2.7.1.11). Catalysed by 6-phosphofructokinase 1: pfkA.
* D-Tagatose 6-phosphate <=> D-Tagatose 1,6-bisphosphate. UTP + D-Tagatose 6-phosphate <=> UDP + D-Tagatose 1,6-bisphosphate (R03238, EC 2.7.1.11). Catalysed by 6-phosphofructokinase 1: pfkA.
* D-Tagatose 6-phosphate <=> D-Tagatose 1,6-bisphosphate. ITP + D-Tagatose 6-phosphate <=> IDP + D-Tagatose 1,6-bisphosphate (R03239, EC 2.7.1.11). Catalysed by 6-phosphofructokinase 1: pfkA.
* Galactitol => Galactitol 1-phosphate. Galactitol + Protein N(pi)-phospho-L-histidine <=> Galactitol 1-phosphate + Protein histidine (R05570, EC 2.7.1.200). Catalysed by galactitol PTS system EIIA component: SOPEG_3068; galactitol PTS system EIIB component: SOPEG_3066.
* D-Glucose 1-phosphate <=> UDP-glucose. UTP + D-Glucose 1-phosphate <=> Diphosphate + UDP-glucose (R00289, EC 2.7.7.9). Catalysed by UTP--glucose-1-phosphate uridylyltransferase: galU (SOPEG_1451).
